# FGFR1
Organism: Homo sapiens
Modification: phosphorylation
Evidence: text mining, prediction, high-throughput screens or automatic expansion of pathway diagrams; not curated as such by hand; the effect may be indirect
Protein name: Fibroblast growth factor receptor 1

Proteins and sites reported downstream:
- BCAR1: Tyr165 [PhosphoNetworks]; Tyr224 [PhosphoNetworks]; Tyr267 [PhosphoNetworks]; Tyr287 [PhosphoNetworks]; Tyr362 [PhosphoNetworks]; Tyr372 [PhosphoNetworks]; Tyr387 [PhosphoNetworks]
- CTTN: Tyr433 [PhosphoNetworks]; Tyr501 [PhosphoNetworks]
- EIF2S1: Ser52 [Sparser; PMID 30564125]
- FGFR2: Tyr769 [KEA; PMID 17570479]
- GRK2: Ser670 [Sparser; PMID 17437535]
- GSK3B: Ser9 [Sparser; PMID 21277352]
- HCLS1: Tyr360 [PhosphoNetworks]; Tyr397 [PhosphoNetworks]
- LSR: Tyr615 [PhosphoNetworks]; Tyr616 [PhosphoNetworks]
- MTOR: Ser2448 [REACH; PMID 19285959]
- PGAM1: Tyr26 [REACH, Sparser; PMID 30087897]
- PKM: Tyr105 [REACH, RLIMS-P, Sparser; PMID 22859060, 24099138, 26959741, 27045080, 28418088, 29190880, 29910687, 30890936, 34359752]
- SH2D2A: Tyr305 [KEA; PMID 17570479]